Organism: Physcomitrium patens
Source: MapMan bin assignment (MapMan store resource 542)

Genes assigned to this bin (1):
- pp3c26_8280v3.1

MapMan bin: Cell division > DNA replication > elongation > DNA polymerase epsilon complex > non-catalytic component Dpb4
Identifier: 13.1.3.3.3
Parent bin: Cell division > DNA replication > elongation > DNA polymerase epsilon complex
